Flagellar assembly - Gottschalkia acidurici
KEGG pathway cad02040
Organism: Gottschalkia acidurici (Prokaryotes > Bacteria > other Bacillota > Gottschalkia)
Projected from a reference pathway through KEGG orthologs, so not all of it need apply to this organism.
Class: Cellular Processes > Cell motility

[Genes]
- flgB (Curi_c16070): flagellar basal-body rod protein FlgB [K02387]
- flgC (Curi_c16060): flagellar basal-body rod protein FlgC [K02388]
- flgD (Curi_c15970): flagellar basal-body rod modification protein FlgD [K02389]
- flgE (Curi_c15950): flagellar hook protein FlgE [K02390]
- flgG (Curi_c02140): flagellar basal-body rod protein FlgG [K02392]
- flgJ (Curi_c02150): peptidoglycan hydrolase FlgJ [K02395]
- flgL (Curi_c02430): flagellar hook-associated protein 3 FlgL [K02397]
- flgM (Curi_c02390): negative regulator of flagellin synthesis FlgM [K02398]
- flhA (Curi_c15820): flagellar biosynthesis protein FlhA [K02400]
- flhB (Curi_c15830): flagellar biosynthesis protein FlhB [K02401]
- fliA (Curi_c15750): RNA polymerase sigma factor FliA [K02405]
- Curi_c02470: flagellin [K02406]
- fliD (Curi_c02560): flagellar hook-associated protein 2 [K02407]
- fliE (Curi_c16050): flagellar hook-basal body complex protein FliE [K02408]
- fliF (Curi_c16040): flagellar M-ring protein FliF [K02409]
- fliG (Curi_c16030): flagellar motor switch protein FliG [K02410]
- fliH (Curi_c16020): flagellar assembly protein FliH [K02411]
- fliI (Curi_c16010): flagellum-specific ATP synthase FliI [K02412; EC 7.4.2.8]
- fliJ (Curi_c16000): flagellar protein FliJ [K02413]
- fliK (Curi_c15980): flagellar hook-length control protein FliK [K02414]
- fliL (Curi_c15910): flagellar protein FliL [K02415]
- fliM (Curi_c15900): flagellar motor switch protein FliM [K02416]
- fliY (Curi_c15890): flagellar motor switch protein FliN [K02417]
- fliP (Curi_c15860): flagellar biosynthesis protein FliP [K02419]
- fliQ (Curi_c15850): flagellar biosynthesis protein FliQ [K02420]
- fliR (Curi_c15840): flagellar biosynthesis protein FliR [K02421]
- fliS (Curi_c02570): flagellar secretion chaperone FliS [K02422]
- rpoD3 (Curi_c18030): RNA polymerase primary sigma factor [K03086]
